Pathway: beta-Alanine metabolism - Epidermidibacterium keratini
KEGG pathway eke00410
Organism: Epidermidibacterium keratini (Prokaryotes > Bacteria > Actinomycetota > Epidermidibacterium)
Derived from the reference map by orthology, which does not show that the pathway is active here.
Class: Metabolism > Metabolism of other amino acids

## Reactions
- Propanoyl-CoA <=> Propenoyl-CoA. Propanoyl-CoA + Oxygen <=> Propenoyl-CoA + Hydrogen peroxide (R12356, EC 1.3.3.6). Catalysed by acyl-CoA oxidase: EK0264_18075.
- Propenoyl-CoA <=> 3-Hydroxypropionyl-CoA. 3-Hydroxypropionyl-CoA <=> Propenoyl-CoA + H2O (R03045, EC 4.2.1.17). Catalysed by enoyl-CoA hydratase: EK0264_06175, EK0264_16685, EK0264_11445.
- beta-Alanine <=> 3-Oxopropanoate. beta-Alanine + 2-Oxoglutarate <=> 3-Oxopropanoate + L-Glutamate (R00908, EC 2.6.1.19). Catalysed by 4-aminobutyrate aminotransferase: EK0264_18350.
- beta-Alanine => Pantothenate. ATP + (R)-Pantoate + beta-Alanine <=> AMP + Diphosphate + Pantothenate (R02473, EC 6.3.2.1). Catalysed by pantoate--beta-alanine ligase: EK0264_11065.
- 3-Ureidopropionate <=> beta-Alanine. 3-Ureidopropionate + H2O <=> beta-Alanine + CO2 + Ammonia (R00905, EC 3.5.1.6). Catalysed by beta-ureidopropionase / N-carbamoyl-L-amino-acid hydrolase: EK0264_04395, EK0264_19180.
- 3-Aminopropanal => beta-Alanine. 3-Aminopropanal + NAD+ + H2O <=> beta-Alanine + NADH + H+ (R00904, EC 1.2.1.3). Catalysed by aldehyde dehydrogenase (NAD+): EK0264_04455.
- 4-Aminobutyraldehyde => 4-Aminobutanoate. 4-Aminobutyraldehyde + NAD+ + H2O <=> 4-Aminobutanoate + NADH + H+ (R02549, EC 1.2.1.3). Catalysed by aldehyde dehydrogenase (NAD+): EK0264_04455.
- 1,3-Diaminopropane => 3-Aminopropanal. 1,3-Diaminopropane + Oxygen + H2O <=> 3-Aminopropanal + Ammonia + Hydrogen peroxide (R03139, EC 1.4.3.21). Catalysed by primary-amine oxidase: EK0264_14455, EK0264_01960.
